Glycolysis in Chlorobium limicola

Genome GCF_000020465.1 (Chlorobiota); 11 of 18 orthologous groups present.

- Pgi, Glucose-6-phosphate isomerase (COG0166; EC 5.3.1.9): CLIM_RS04900 (WP_012465930.1, 549 aa)
  alpha-D-glucose 6-phosphate = beta-D-fructose 6-phosphate
- PfkA, 6-phosphofructokinase, ATP- or PPi-dependent (COG0205; EC 2.7.1.11;EC 2.7.1.90): CLIM_RS02315 (WP_012465426.1, 339 aa)
  beta-D-fructose 6-phosphate + ATP = beta-D-fructose 1,6-bisphosphate + ADP + H(+); beta-D-fructose 6-phosphate + diphosphate = beta-D-fructose 1,6-bisphosphate + phosphate + H(+)
- RbsK, 6-phosphofructokinase, ribokinase family (COG0524; EC 2.7.1.11): CLIM_RS04835 (WP_012465917.1, 303 aa)
  beta-D-fructose 6-phosphate + ATP = beta-D-fructose 1,6-bisphosphate + ADP + H(+)
- Fba, Fructose bisphosphate aldolase, class II (COG0191; EC 4.1.2.13): CLIM_RS06270 (WP_012466197.1, 324 aa)
  beta-D-fructose 1,6-bisphosphate = D-glyceraldehyde 3-phosphate + dihydroxyacetone phosphate
- Fba1, Fructose bisphosphate aldolase, class I (COG3588; EC 4.1.2.13): CLIM_RS09680 (WP_012466828.1, 338 aa)
  beta-D-fructose 1,6-bisphosphate = D-glyceraldehyde 3-phosphate + dihydroxyacetone phosphate
- FbaB, Fructose bisphosphate aldolase, class IA (COG1830; EC 4.1.2.13): CLIM_RS09910 (WP_012466872.1, 293 aa)
  beta-D-fructose 1,6-bisphosphate = D-glyceraldehyde 3-phosphate + dihydroxyacetone phosphate
- TpiA, Triosephosphate isomerase (COG0149; EC 5.3.1.1): CLIM_RS08420 (WP_012466585.1, 251 aa)
  D-glyceraldehyde 3-phosphate = dihydroxyacetone phosphate
- GapA, Glyceraldehyde-3-phosphate dehydrogenase (COG0057; EC 1.2.1.12): CLIM_RS08510 (WP_012466604.1, 334 aa)
  D-glyceraldehyde 3-phosphate + phosphate + NAD(+) = (2R)-3-phospho-glyceroyl phosphate + NADH + H(+)
- Pgk, 3-phosphoglycerate kinase (COG0126; EC 2.7.2.3): CLIM_RS12610 (WP_012467397.1, 397 aa)
  (2R)-3-phosphoglycerate + ATP = (2R)-3-phospho-glyceroyl phosphate + ADP
- GpmA, Phosphoglycerate mutase, BPG-dependent (COG0588; EC 5.4.2.11): CLIM_RS09740 (WP_012466839.1, 247 aa)
  (2R)-2-phosphoglycerate = (2R)-3-phosphoglycerate
- Eno, Enolase (COG0148; EC 4.2.1.11): CLIM_RS00985 (WP_012465166.1, 437 aa)
  (2R)-2-phosphoglycerate = phosphoenolpyruvate + H2O
Not found in this genome: Glk (COG0837), Hxk (COG5026), OxdD (COG2140), Pfk2 (COG4809), GpmI (COG0696), ApgM (COG3635), PykF (COG0469)
